One subsystem of Corynebacterium-Pseudopelargi (paromita98/RECONSTRUCTION-OF-GENOME-SCALE-METABOLIC-MODEL), a genome-scale metabolic model of Corynebacterium pseudopelargi: 26 reactions and 2 genes.

- NAD + Glycerol <-> H+ + NADH + D-Glyceraldehyde in the cytosol. Glycerol:NAD+ oxidoreductase (EC 1.1.1.21, 1.1.1.139), encoded by NZ_CP033898_1_1696358_1695549. KEGG R01036; MetaNetX MNXR95709.
- NADP + Glycerol <-> H+ + NADPH + D-Glyceraldehyde in the cytosol. Glycerol:NADP+ oxidoreductase (EC 1.1.1.21, 1.1.1.139), encoded by NZ_CP033898_1_1696358_1695549. KEGG R01041; MetaNetX MNXR95711.
- NADP + Xylitol <-> H+ + NADPH + Xylose in the cytosol. Xylitol:NADP+ oxidoreductase (EC 1.1.1.21, 1.1.1.139), encoded by NZ_CP033898_1_1696358_1695549. KEGG R01431; MetaNetX MNXR105261.
- NAD + L-Lyxitol <-> H+ + NADH + L-Arabinose in the cytosol. L-Arabitol:NAD+ 1-oxidoreductase (EC 1.1.1.21, 1.1.1.139), encoded by NZ_CP033898_1_1696358_1695549. KEGG R01758; MetaNetX MNXR107157.
- NADP + L-Lyxitol <-> H+ + NADPH + L-Arabinose in the cytosol. L-Arabitol:NADP+ 1-oxidoreductase (EC 1.1.1.21, 1.1.1.139), encoded by NZ_CP033898_1_1696358_1695549. KEGG R01759; MetaNetX MNXR107158.
- NADP + Sorbitol <-> H+ + D-Glucose + NADPH in the cytosol. D-Glucitol:NADP+ 1-oxidoreductase (EC 1.1.1.21, 1.1.1.139), encoded by NZ_CP033898_1_1696358_1695549.
- NADP + 1,2-Propanediol <-> H+ + NADPH + Lactaldehyde in the cytosol. Propane-1,2-diol:NAD+ 1-oxidoreductase (EC 1.1.1.21, 1.1.1.139), encoded by NZ_CP033898_1_1696358_1695549. KEGG R02259, R02577; MetaNetX MNXR107414.
- NAD + Lactaldehyde <-> H+ + NADH + 2-Oxopropanal in the cytosol. Lactaldehyde:NAD+ 1-oxidoreductase (EC 1.1.1.21, 1.1.1.139), encoded by NZ_CP033898_1_1696358_1695549. KEGG R02531, R10715; MetaNetX MNXR95715.
- NAD + D-Lactaldehyde <-> H+ + NADH + 2-Oxopropanal in the cytosol. (R)-Lactaldehyde:NAD+ oxidoreductase (EC 1.1.1.78), encoded by NZ_CP033898_1_1696349_1695564. KEGG R02527; MetaNetX MNXR101008.
- NAD + L-Lactaldehyde <-> H+ + NADH + 2-Oxopropanal in the cytosol. Lactaldehyde:NAD+ 1-oxidoreductase (EC 1.1.1.21, 1.1.1.139), encoded by NZ_CP033898_1_1696358_1695549.
- NAD + Alditol <-> H+ + NADH + Aldose in the cytosol. Alditol:NAD+ 1-oxidoreductase (EC 1.1.1.21, 1.1.1.139), encoded by NZ_CP033898_1_1696358_1695549. KEGG R02819; MetaNetX MNXR107749.
- NADP + Alditol <-> H+ + NADPH + Aldose in the cytosol. Alditol:NADP+ 1-oxidoreductase (EC 1.1.1.21, 1.1.1.139), encoded by NZ_CP033898_1_1696358_1695549. KEGG R02820; MetaNetX MNXR107750.
- H+ + NADH + Galactose <-> NAD + Dulcose in the cytosol. galactitol:NAD+ 1-oxidoreductase (EC 1.1.1.21, 1.1.1.139), encoded by NZ_CP033898_1_1696358_1695549. KEGG R01093; MetaNetX MNXR106821.
- H+ + NADPH + Galactose <-> NADP + Dulcose in the cytosol. galactitol:NADP+ 1-oxidoreductase (EC 1.1.1.21, 1.1.1.139), encoded by NZ_CP033898_1_1696358_1695549. KEGG R01095; MetaNetX MNXR100003.
- H+ + NADH + beta D-Galactose <-> NAD + Dulcose in the cytosol. galactitol:NAD+ 1-oxidoreductase (EC 1.1.1.21, 1.1.1.139), encoded by NZ_CP033898_1_1696358_1695549.
- H+ + NADH + alpha-D-Galactose <-> NAD + Dulcose in the cytosol. galactitol:NAD+ 1-oxidoreductase (EC 1.1.1.21, 1.1.1.139), encoded by NZ_CP033898_1_1696358_1695549.
- H+ + NADPH + beta D-Galactose <-> NADP + Dulcose in the cytosol. galactitol:NADP+ 1-oxidoreductase (EC 1.1.1.21, 1.1.1.139), encoded by NZ_CP033898_1_1696358_1695549.
- H+ + NADPH + alpha-D-Galactose <-> NADP + Dulcose in the cytosol. galactitol:NADP+ 1-oxidoreductase (EC 1.1.1.21, 1.1.1.139), encoded by NZ_CP033898_1_1696358_1695549.
- NADP + Xylitol <-> H+ + NADPH + alpha-D-Xylose in the cytosol. xylitol:NADP+ oxidoreductase (EC 1.1.1.21, 1.1.1.139), encoded by NZ_CP033898_1_1696358_1695549.
- NADP + Xylitol <-> H+ + NADPH + beta-D-Xylose in the cytosol. xylitol:NADP+ oxidoreductase (EC 1.1.1.21, 1.1.1.139), encoded by NZ_CP033898_1_1696358_1695549.
- NAD + L-Lyxitol <-> H+ + NADH + beta-L-Arabinose in the cytosol. L-Arabitol:NAD+ 1-oxidoreductase (EC 1.1.1.21, 1.1.1.139), encoded by NZ_CP033898_1_1696358_1695549.
- NADP + L-Lyxitol <-> H+ + NADPH + beta-L-Arabinose in the cytosol. L-Arabitol:NADP+ 1-oxidoreductase (EC 1.1.1.21, 1.1.1.139), encoded by NZ_CP033898_1_1696358_1695549.
- NAD + L-Lyxitol <-> H+ + NADH + alpha-L-Arabinose in the cytosol. L-Arabitol:NAD+ 1-oxidoreductase (EC 1.1.1.21, 1.1.1.139), encoded by NZ_CP033898_1_1696358_1695549.
- NADP + L-Lyxitol <-> H+ + NADPH + alpha-L-Arabinose in the cytosol. L-Arabitol:NADP+ 1-oxidoreductase (EC 1.1.1.21, 1.1.1.139), encoded by NZ_CP033898_1_1696358_1695549.
- NADP + (2S)-propane-1,2-diol <-> H+ + NADPH + L-Lactaldehyde in the cytosol. Propane-1,2-diol:NAD+ 1-oxidoreductase (EC 1.1.1.21, 1.1.1.139), encoded by NZ_CP033898_1_1696358_1695549.
- NADP + (R)-1,2-Propanediol <-> H+ + NADPH + D-Lactaldehyde in the cytosol. Propane-1,2-diol:NAD+ 1-oxidoreductase (EC 1.1.1.21, 1.1.1.139), encoded by NZ_CP033898_1_1696358_1695549.

Subsystem: L-arabinose degradation II